Organism: Aliidiomarina minuta. Proteins placed by automatic annotation (unreviewed entries).

Sub-pathway: glycine from L-serine
Step 1 of 1: glycine hydroxymethyltransferase (EC 2.1.2.1). Genes: glyA (CWE09_05780, A0A432W812)
  (6R)-5,10-methylene-5,6,7,8-tetrahydrofolate + glycine + H2O = (6S)-5,6,7,8-tetrahydrofolate + L-serine [RHEA:15481]

Pathway: glycine biosynthesis (amino-acid biosynthesis) in Aliidiomarina minuta.
